Glycerophospholipid metabolism in Ruthenibacterium lactatiformans 668
Subsystem of AGORA2 Ruthenibacterium lactatiformans 668, a genome-scale metabolic model of Ruthenibacterium lactatiformans 668, version 2.01. It holds 146 reactions and 16 genes.

reaction | equation | compartment | EC | gene rule | PMID
14-methyl-hexa-decanoyl-ACP[acyl-carrier-protein] transferase | 14-methyl-hexa-decanoyl-ACP + CoA ⇌ acyl carrier protein + fa12coa,Anteiso-C17:0 CoA Anteisoheptadecanoyl-CoA | cytosol | 2.3.1.180 | - | -
2-methylbutanoyl-CoA[acyl-carrier-protein] transferase | 2-methylbutanoyl-CoA(4-) + acyl carrier protein ⇌ 2-methylbutanoyl-ACP,2-methylbutyryl-ACP + CoA | cytosol | 2.3.1.180 | - | -
15-methyl-hexa-decanoyl-ACP[acyl-carrier-protein] transferase | 15-methyl-hexa-decanoyl-ACP + CoA ⇌ acyl carrier protein + fa11coa, Iso-C17:0 CoA Isoheptadecanoyl-CoA | cytosol | 2.3.1.180 | - | -
3-methylbutanoyl-CoA[acyl-carrier-protein] transferase | acyl carrier protein + Isovaleryl-CoA ⇌ 3-methylbutanoyl-ACP,isovaleryl-ACP + CoA | cytosol | 2.3.1.180 | - | -
stearyl-ACP[acyl-carrier-protein] transferase | CoA + Octadecanoyl-ACP (n-C18:0ACP) ⇌ acyl carrier protein + Stearoyl-CoA (n-C18:0CoA) | cytosol | 2.3.1.180 | - | -
stearoyl-1-acylglycerol-3-phosphate O-acyltransferase | 1-octadecanoyl-sn-glycerol 3-phosphate + Stearoyl-CoA (n-C18:0CoA) → CoA + 1,2-dioctadecanoyl-sn-glycerol 3-phosphate | cytosol | 2.3.1.51 | ASJ35_RS11435 or ASJ35_RS14605 | -
CDP-diacylglycerol synthetase (n-C18:0) | CTP + H+ + 1,2-dioctadecanoyl-sn-glycerol 3-phosphate → CDP-1,2-dioctadecanoylglycerol + Diphosphate | cytosol | 2.7.7.41 | ASJ35_RS01745 | -
Phosphatidylglycerol synthase (n-C18:0) | CDP-1,2-dioctadecanoylglycerol + Glycerol 3-phosphate → CMP + H+ + Phosphatidylglycerophosphate (dioctadecanoyl, n-C18:0) | cytosol | 2.7.8.5 | ASJ35_RS01555 or ASJ35_RS09725 | -
phosphatidylglycerol phosphate phosphatase (n-C18:0) | H2O + Phosphatidylglycerophosphate (dioctadecanoyl, n-C18:0) → Phosphatidylglycerol (dioctadecanoyl, n-C18:0) + phosphate | cytosol | 3.1.3.27 | - | -
stearoyl-cardiolipin synthase | 2 Phosphatidylglycerol (dioctadecanoyl, n-C18:0) ⇌ cardiolipin (tetraoctadecanoyl, n-C18:0) + Glycerol | cytosol | 2.7.8.- | ASJ35_RS01095 or ASJ35_RS09185 or ASJ35_RS05920 | -
myristoyl-cardiolipin synthase | 2 Phosphatidylglycerol (ditetradecanoyl, n-C14:0) ⇌ cardiolipin (tetratetradecanoyl, n-C14:0) + Glycerol | cytosol | 2.7.8.- | ASJ35_RS05920 or ASJ35_RS09185 or ASJ35_RS01095 | -
palmitoyl-cardiolipin synthase | 2 Phosphatidylglycerol (dihexadecanoyl, n-C16:0) ⇌ cardiolipin (tetrahexadecanoyl, n-C16:0) + Glycerol | cytosol | 2.7.8.- | ASJ35_RS09185 or ASJ35_RS01095 or ASJ35_RS05920 | -
anteisopentadecanoyl-cardiolipin synthase | 2 Phosphatidylglycerol (12-methyl-tetradecanoyl, anteiso-C15) ⇌ cardiolipin (12-methyl-tetradecanoyl, anteiso-C15) + Glycerol | cytosol | 2.7.8.- | ASJ35_RS05920 or ASJ35_RS01095 or ASJ35_RS09185 | -
anteisoheptadecanoyl-cardiolipin synthase | 2 Phosphatidylglycerol (14-methyl-hexadecanoyl, anteiso-C17) ⇌ cardiolipin (14-methyl-hexadecanoyl, anteiso-C17) + Glycerol | cytosol | 2.7.8.- | ASJ35_RS05920 or ASJ35_RS09185 or ASJ35_RS01095 | -
isotetradecanoyl-cardiolipin synthase | 2 Phosphatidylglycerol (12-methyltridecanoyl, iso-C14) ⇌ cardiolipin (12-methyl-tridecanoyl, iso-C14) + Glycerol | cytosol | 2.7.8.- | ASJ35_RS05920 or ASJ35_RS09185 or ASJ35_RS01095 | -
isopentadecanoyl-cardiolipin synthase | 2 Phosphatidylglycerol (13-methyltetradecanoyl, iso-C15) ⇌ cardiolipin (13-methyl-tetradecanoyl, iso-C15) + Glycerol | cytosol | 2.7.8.- | ASJ35_RS01095 or ASJ35_RS09185 or ASJ35_RS05920 | -
isohexadecanoyl-cardiolipin synthase | 2 Phosphatidylglycerol (14-methylpentadecanoyl, iso-C16) ⇌ cardiolipin (14-methyl-pentadecanoyl, iso-C16) + Glycerol | cytosol | 2.7.8.- | ASJ35_RS05920 or ASJ35_RS09185 or ASJ35_RS01095 | -
isoheptadecanoyl-cardiolipin synthase | 2 Phosphatidylglycerol (15-methyl-hexadecanoyl, iso-C17) ⇌ cardiolipin (15-methyl-hexadecanoyl, iso-C17) + Glycerol | cytosol | 2.7.8.- | ASJ35_RS09185 or ASJ35_RS01095 or ASJ35_RS05920 | -
Glycerol Kinase | ATP + Glycerol → ADP + Glycerol 3-phosphate + H+ | cytosol | 2.7.1.30 | ASJ35_RS13820 | -
glycerol-3-phosphate acyltransferase (C12:0) | Dodecanoyl-ACP (n-C12:0ACP) + Glycerol 3-phosphate → 1-acyl-sn-glycerol 3-phosphate(2-) + acyl carrier protein | cytosol | 2.3.1.15 | ASJ35_RS10940 and ASJ35_RS06265 | -
1-tetradecanoyl-sn-glycerol 3-phosphate O-acyltransferase (n-C12:0) | 1-acyl-sn-glycerol 3-phosphate(2-) + Dodecanoyl-ACP (n-C12:0ACP) → acyl carrier protein + 1,2-didodecanoyl-sn-glycerol 3-phosphate | cytosol | 2.3.1.51 | ASJ35_RS11435 or ASJ35_RS14605 | -
CDP-diacylglycerol synthetase (n-C12:0) | CTP + H+ + 1,2-didodecanoyl-sn-glycerol 3-phosphate → CDP-1,2-didodecanoylglycerol + Diphosphate | cytosol | 2.7.7.41 | ASJ35_RS01745 | -
Phosphatidylglycerol synthase (n-C12:0) | CDP-1,2-didodecanoylglycerol + Glycerol 3-phosphate → CMP + H+ + Phosphatidylglycerophosphate (didodecanoyl, n-C12:0) | cytosol | 2.7.8.5 | ASJ35_RS01555 or ASJ35_RS09725 | -
Lysophospholipase L1 (2-acylglycerophosphotidate, n-C12:0) | 1-acyl-sn-glycerol 3-phosphate(2-) + H2O → laurate + Glycerol 3-phosphate + H+ | cytosol | 3.1.1.5 | ASJ35_RS00290 or ASJ35_RS01565 | -
glycerol-3-phosphate acyltransferase (C14:0) | Glycerol 3-phosphate + Myristoyl-ACP (n-C14:0ACP) → 1-tetradecanoyl-sn-glycerol 3-phosphate + acyl carrier protein | cytosol | 2.3.1.15 | ASJ35_RS10940 and ASJ35_RS06265 | -
myristoyl-1-acylglycerol-3-phosphate O-acyltransferase | 1-tetradecanoyl-sn-glycerol 3-phosphate + Tetradecanoyl-CoA (n-C14:0CoA) → CoA + 1,2-ditetradecanoyl-sn-glycerol 3-phosphate | cytosol | 2.3.1.51 | ASJ35_RS14605 or ASJ35_RS11435 | -
CDP-diacylglycerol synthetase (n-C14:0) | CTP + H+ + 1,2-ditetradecanoyl-sn-glycerol 3-phosphate → CDP-1,2-ditetradecanoylglycerol + Diphosphate | cytosol | 2.7.7.41 | ASJ35_RS01745 | -
Phosphatidylglycerol synthase (n-C14:0) | CDP-1,2-ditetradecanoylglycerol + Glycerol 3-phosphate → CMP + H+ + Phosphatidylglycerophosphate (ditetradecanoyl, n-C14:0) | cytosol | 2.7.8.5 | ASJ35_RS09725 or ASJ35_RS01555 | -
1-tetradecanoyl-sn-glycerol 3-phosphate O-acyltransferase (n-C14:0) | 1-tetradecanoyl-sn-glycerol 3-phosphate + Myristoyl-ACP (n-C14:0ACP) → acyl carrier protein + 1,2-ditetradecanoyl-sn-glycerol 3-phosphate | cytosol | 2.3.1.51 | ASJ35_RS11435 or ASJ35_RS14605 | -
Lysophospholipase L1 (2-acylglycerophosphotidate, n-C14:0) | 1-tetradecanoyl-sn-glycerol 3-phosphate + H2O → Glycerol 3-phosphate + H+ + tetradecanoate (n-C14:0) | cytosol | 3.1.1.5 | ASJ35_RS00290 or ASJ35_RS01565 | -
glycerol-3-phosphate acyltransferase (C14:1) | Glycerol 3-phosphate + cis-tetradec-7-enoyl-[acyl-carrier protein] (n-C14:1) → 1-tetradec-7-enoyl-sn-glycerol 3-phosphate + acyl carrier protein | cytosol | 2.3.1.15 | ASJ35_RS10940 and ASJ35_RS06265 | -
1-tetradec-7-enoyl-sn-glycerol 3-phosphate O-acyltransferase (n-C14:1) | 1-tetradec-7-enoyl-sn-glycerol 3-phosphate + cis-tetradec-7-enoyl-[acyl-carrier protein] (n-C14:1) → acyl carrier protein + 1,2-ditetradec-7-enoyl-sn-glycerol 3-phosphate | cytosol | 2.3.1.51 | ASJ35_RS14605 or ASJ35_RS11435 | -
CDP-diacylglycerol synthetase (n-C14:1) | CTP + H+ + 1,2-ditetradec-7-enoyl-sn-glycerol 3-phosphate → CDP-1,2-ditetradec-7-enoylglycerol + Diphosphate | cytosol | 2.7.7.41 | ASJ35_RS01745 | -
Phosphatidylglycerol synthase (n-C14:1) | CDP-1,2-ditetradec-7-enoylglycerol + Glycerol 3-phosphate → CMP + H+ + Phosphatidylglycerophosphate (ditetradec-7-enoyl, n-C14:1) | cytosol | 2.7.8.5 | ASJ35_RS09725 or ASJ35_RS01555 | -
Lysophospholipase L1 (2-acylglycerophosphotidate, n-C14:1) | 1-tetradec-7-enoyl-sn-glycerol 3-phosphate + H2O → Glycerol 3-phosphate + H+ + tetradecenoate (n-C14:1) | cytosol | 3.1.1.5 | ASJ35_RS00290 or ASJ35_RS01565 | -
glycerol-3-phosphate acyltransferase (C16:0) | Glycerol 3-phosphate + Palmitoyl-ACP (n-C16:0ACP) → 1-hexadecanoyl-sn-glycerol 3-phosphate + acyl carrier protein | cytosol | 2.3.1.15 | ASJ35_RS10940 and ASJ35_RS06265 | -
palmitoyl-1-acylglycerol-3-phosphate O-acyltransferase | 1-hexadecanoyl-sn-glycerol 3-phosphate + Palmitoyl-CoA (n-C16:0CoA) → CoA + 1,2-dihexadecanoyl-sn-glycerol 3-phosphate | cytosol | 2.3.1.51 | ASJ35_RS11435 or ASJ35_RS14605 | -
CDP-diacylglycerol synthetase (n-C16:0) | CTP + H+ + 1,2-dihexadecanoyl-sn-glycerol 3-phosphate → CDP-1,2-dihexadecanoylglycerol + Diphosphate | cytosol | 2.7.7.41 | ASJ35_RS01745 | -
Phosphatidylglycerol synthase (n-C16:0) | CDP-1,2-dihexadecanoylglycerol + Glycerol 3-phosphate → CMP + H+ + Phosphatidylglycerophosphate (dihexadecanoyl, n-C16:0) | cytosol | 2.7.8.5 | ASJ35_RS09725 or ASJ35_RS01555 | -
1-hexadecanoyl-sn-glycerol 3-phosphate O-acyltransferase (n-C16:0) | 1-hexadecanoyl-sn-glycerol 3-phosphate + Palmitoyl-ACP (n-C16:0ACP) → acyl carrier protein + 1,2-dihexadecanoyl-sn-glycerol 3-phosphate | cytosol | 2.3.1.51 | ASJ35_RS14605 or ASJ35_RS11435 | -
Lysophospholipase L1 (2-acylglycerophosphotidate, n-C16:0) | 1-hexadecanoyl-sn-glycerol 3-phosphate + H2O → Glycerol 3-phosphate + H+ + Hexadecanoate (n-C16:0) | cytosol | 3.1.1.5 | ASJ35_RS00290 or ASJ35_RS01565 | -
glycerol-3-phosphate acyltransferase (C16:1) | Glycerol 3-phosphate + cis-hexadec-9-enoyl-[acyl-carrier protein] (n-C16:1) → 1-hexadec-9-enoyl-sn-glycerol 3-phosphate + acyl carrier protein | cytosol | 2.3.1.15 | ASJ35_RS10940 and ASJ35_RS06265 | -
1-hexadec-7-enoyl-sn-glycerol 3-phosphate O-acyltransferase (n-C16:1) | 1-hexadec-9-enoyl-sn-glycerol 3-phosphate + cis-hexadec-9-enoyl-[acyl-carrier protein] (n-C16:1) → acyl carrier protein + 1,2-dihexadec-9-enoyl-sn-glycerol 3-phosphate | cytosol | 2.3.1.51 | ASJ35_RS11435 or ASJ35_RS14605 | -
CDP-diacylglycerol synthetase (n-C16:1) | CTP + H+ + 1,2-dihexadec-9-enoyl-sn-glycerol 3-phosphate → CDP-1,2-dihexadec-9-enoylglycerol + Diphosphate | cytosol | 2.7.7.41 | ASJ35_RS01745 | -
Phosphatidylglycerol synthase (n-C16:1) | CDP-1,2-dihexadec-9-enoylglycerol + Glycerol 3-phosphate → CMP + H+ + Phosphatidylglycerophosphate (dihexadec-9-enoyl, n-C16:1) | cytosol | 2.7.8.5 | ASJ35_RS01555 or ASJ35_RS09725 | -
Lysophospholipase L1 (2-acylglycerophosphotidate, n-C16:1) | 1-hexadec-9-enoyl-sn-glycerol 3-phosphate + H2O → Glycerol 3-phosphate + H+ + Hexadecenoate (n-C16:1) | cytosol | 3.1.1.5 | ASJ35_RS01565 or ASJ35_RS00290 | -
glycerol-3-phosphate acyltransferase (C18:0) | Glycerol 3-phosphate + Octadecanoyl-ACP (n-C18:0ACP) → 1-octadecanoyl-sn-glycerol 3-phosphate + acyl carrier protein | cytosol | 2.3.1.15 | ASJ35_RS06265 and ASJ35_RS10940 | -
1-octadecanoyl-sn-glycerol 3-phosphate O-acyltransferase (n-C18:0) | 1-octadecanoyl-sn-glycerol 3-phosphate + Octadecanoyl-ACP (n-C18:0ACP) → acyl carrier protein + 1,2-dioctadecanoyl-sn-glycerol 3-phosphate | cytosol | 2.3.1.51 | ASJ35_RS14605 or ASJ35_RS11435 | -
Phosphatidate phosphatase (n-C18:0) | H2O + 1,2-dioctadecanoyl-sn-glycerol 3-phosphate → 1,2-Diacyl-sn-glycerol (dioctadecanoyl, n-C18:0) + phosphate | cytosol | 3.1.3.4 | - | -
diacylglycerol kinase (n-C18:0) | 1,2-Diacyl-sn-glycerol (dioctadecanoyl, n-C18:0) + ATP → ADP + H+ + 1,2-dioctadecanoyl-sn-glycerol 3-phosphate | cytosol | 2.7.1.107 | ASJ35_RS12845 | -
Lysophospholipase L1 (2-acylglycerophosphotidate, n-C18:0) | 1-octadecanoyl-sn-glycerol 3-phosphate + H2O → Glycerol 3-phosphate + H+ + octadecanoate (n-C18:0) | cytosol | 3.1.1.5 | ASJ35_RS00290 or ASJ35_RS01565 | -
glycerol-3-phosphate acyltransferase (C18:1) | Glycerol 3-phosphate + cis-octadec-11-enoyl-[acyl-carrier protein] (n-C18:1) → 1-octadec-11-enoyl-sn-glycerol 3-phosphate + acyl carrier protein | cytosol | 2.3.1.15 | ASJ35_RS10940 and ASJ35_RS06265 | -
1-octadec-7-enoyl-sn-glycerol 3-phosphate O-acyltransferase (n-C18:1) | 1-octadec-11-enoyl-sn-glycerol 3-phosphate + cis-octadec-11-enoyl-[acyl-carrier protein] (n-C18:1) → acyl carrier protein + 1,2-dioctadec-11-enoyl-sn-glycerol 3-phosphate | cytosol | 2.3.1.51 | ASJ35_RS14605 or ASJ35_RS11435 | -
CDP-diacylglycerol synthetase (n-C18:1) | CTP + H+ + 1,2-dioctadec-11-enoyl-sn-glycerol 3-phosphate → CDP-1,2-dioctadec-11-enoylglycerol + Diphosphate | cytosol | 2.7.7.41 | ASJ35_RS01745 | -
Phosphatidylglycerol synthase (n-C18:1) | CDP-1,2-dioctadec-11-enoylglycerol + Glycerol 3-phosphate → CMP + H+ + Phosphatidylglycerophosphate (dioctadec-11-enoyl, n-C18:1) | cytosol | 2.7.8.5 | ASJ35_RS01555 or ASJ35_RS09725 | -
Lysophospholipase L1 (2-acylglycerophosphotidate, n-C18:1) | 1-octadec-11-enoyl-sn-glycerol 3-phosphate + H2O → Glycerol 3-phosphate + H+ + octadecenoate (n-C18:1) | cytosol | 3.1.1.5 | ASJ35_RS00290 or ASJ35_RS01565 | -
anteisopentadecanoyl-glycerol-3-phosphate O-acyltransferase | fa4coa,Anteiso-C15:0 CoA Anteisopentadecanoyl-CoA + Glycerol 3-phosphate + H+ → 1-anteisopentadecanoyl-sn-glycerol 3-phosphate (12-methyl-tetradecanoyl, anteiso-C15) + CoA | cytosol | 2.3.1.15 | ASJ35_RS10940 and ASJ35_RS06265 | -
anteisopentadecanoyl-1-acylglycerol-3-phosphate O-acyltransferase | 1-anteisopentadecanoyl-sn-glycerol 3-phosphate (12-methyl-tetradecanoyl, anteiso-C15) + fa4coa,Anteiso-C15:0 CoA Anteisopentadecanoyl-CoA → CoA + H+ + 1,2-dianteisopentadecanoyl-sn-glycerol 3-phosphate (12-methyl-tetradecanoyl, anteiso-C15) | cytosol | 2.3.1.51 | ASJ35_RS11435 or ASJ35_RS14605 | -
anteisopentadecanoyl-phosphatidate cytidylyltransferase | CTP + H+ + 1,2-dianteisopentadecanoyl-sn-glycerol 3-phosphate (12-methyl-tetradecanoyl, anteiso-C15) → CDP-1,2-dianteisopentadecanoylglycerol (12-methyl-tetradecanoyl, anteiso-C15) + Diphosphate | cytosol | 2.7.7.41 | ASJ35_RS01745 | -
anteisopentadecanoyl-CDPdiacylglycerolsn-glycerol-3-phosphate 3-phosphatidyltransferase | CDP-1,2-dianteisopentadecanoylglycerol (12-methyl-tetradecanoyl, anteiso-C15) + Glycerol 3-phosphate → CMP + H+ + Phosphatidylglycerophosphate (12-methyl-tetradecanoyl, anteiso-C15) | cytosol | 2.7.8.5 | ASJ35_RS01555 or ASJ35_RS09725 | -
anteisoheptadecanoyl-glycerol-3-phosphate O-acyltransferase | fa12coa,Anteiso-C17:0 CoA Anteisoheptadecanoyl-CoA + Glycerol 3-phosphate → 1-anteisoheptadecanoyl-sn-glycerol 3-phosphate (14-methyl-hexadecanoyl, anteiso-C17) + CoA | cytosol | 2.3.1.15 | ASJ35_RS10940 and ASJ35_RS06265 | -
anteisoheptadecanoyl-1-acylglycerol-3-phosphate O-acyltransferase | 1-anteisoheptadecanoyl-sn-glycerol 3-phosphate (14-methyl-hexadecanoyl, anteiso-C17) + fa12coa,Anteiso-C17:0 CoA Anteisoheptadecanoyl-CoA → CoA + 1,2-dianteisoheptadecanoyl-sn-glycerol 3-phosphate (14-methyl-hexadecanoyl, anteiso-C17) | cytosol | 2.3.1.51 | ASJ35_RS14605 or ASJ35_RS11435 | -
anteisoheptadecanoyl-phosphatidate cytidylyltransferase | CTP + H+ + 1,2-dianteisoheptadecanoyl-sn-glycerol 3-phosphate (14-methyl-hexadecanoyl, anteiso-C17) → CDP-1,2-dianteisoheptadecanoylglycerol (14-methyl-hexadecanoyl, anteiso-C17) + Diphosphate | cytosol | 2.7.7.41 | ASJ35_RS01745 | -
anteisoheptadecanoyl-CDPdiacylglycerolsn-glycerol-3-phosphate 3-phosphatidyltransferase | CDP-1,2-dianteisoheptadecanoylglycerol (14-methyl-hexadecanoyl, anteiso-C17) + Glycerol 3-phosphate → CMP + H+ + Phosphatidylglycerophosphate (14-methyl-hexadecanoyl, anteiso-C17) | cytosol | 2.7.8.5 | ASJ35_RS01555 or ASJ35_RS09725 | -
anteisoheptadecanoyl-Phosphatidylglycerophosphate phosphohydrolase | H2O + Phosphatidylglycerophosphate (14-methyl-hexadecanoyl, anteiso-C17) → Phosphatidylglycerol (14-methyl-hexadecanoyl, anteiso-C17) + phosphate | cytosol | 3.1.3.27 | - | -
anteisoheptadecanoyl-CDPdiacylglycerol-serine O-phosphatidyltransferase | CDP-1,2-dianteisoheptadecanoylglycerol (14-methyl-hexadecanoyl, anteiso-C17) + L-serine → CMP + H+ + Phosphatidylserine (14-methyl-hexadecanoyl, anteiso-C17) | cytosol | 2.7.8.8 | - | -
anteisoheptadecanoyl-phosphatidylserine decarboxylase | H+ + Phosphatidylserine (14-methyl-hexadecanoyl, anteiso-C17) → CO2 + Phosphatidylethanolamine (14-methyl-hexadecanoyl, anteiso-C17) | cytosol | 4.1.1.65 | - | -
anteisoheptadecanoyl-phosphatidic acid phosphatase | H2O + 1,2-dianteisoheptadecanoyl-sn-glycerol 3-phosphate (14-methyl-hexadecanoyl, anteiso-C17) → 1,2-Dianteisoheptadecanoyl-sn-glycerol + phosphate | cytosol | 3.1.3.4 | - | -
anteisoheptadecanoyl-UDP-glucosyltransferase (monoglucosyl) | 1,2-Dianteisoheptadecanoyl-sn-glycerol + UDPglucose ⇌ H+ + Monoglucosyl-1,2 dianteisoheptadecanoylglycerol + UDP | cytosol | - | - | -
anteisoheptadecanoyl-UDP-glucosyltransferase (diglucosyl) | Monoglucosyl-1,2 dianteisoheptadecanoylglycerol + UDPglucose ⇌ Diglucosyl-1,2 dianteisoheptadecanoylglycerol + H+ + UDP | cytosol | - | - | -
anteisoheptadecanoyl-Diacylglycerol kinase | 1,2-Dianteisoheptadecanoyl-sn-glycerol + ATP → ADP + H+ + 1,2-dianteisoheptadecanoyl-sn-glycerol 3-phosphate (14-methyl-hexadecanoyl, anteiso-C17) | cytosol | 2.7.1.107 | ASJ35_RS12845 | -
isotetradecanoyl-glycerol-3-phosphate O-acyltransferase | Glycerol 3-phosphate + H+ + fa1coa,Iso-C14:0 CoA Isotetradecanoyl-CoA → 1-isotetradecanoyl-sn-glycerol 3-phosphate (12-methyl-tridecanoyl, iso-C14) + CoA | cytosol | 2.3.1.15 | ASJ35_RS10940 and ASJ35_RS06265 | -
isotetradecanoyl-1-acylglycerol-3-phosphate O-acyltransferase | 1-isotetradecanoyl-sn-glycerol 3-phosphate (12-methyl-tridecanoyl, iso-C14) + fa1coa,Iso-C14:0 CoA Isotetradecanoyl-CoA → CoA + H+ + 1,2-diisotetradecanoyl-sn-glycerol 3-phosphate (12-methyl-tridecanoyl, iso-C14) | cytosol | 2.3.1.51 | ASJ35_RS11435 or ASJ35_RS14605 | -
isotetradecanoyl-phosphatidate cytidylyltransferase | CTP + H+ + 1,2-diisotetradecanoyl-sn-glycerol 3-phosphate (12-methyl-tridecanoyl, iso-C14) → CDP-1,2-diisotetradecanoylglycerol (12-methyl-tridecanoyl, iso-C14) + Diphosphate | cytosol | 2.7.7.41 | ASJ35_RS01745 | -
isotetradecanoyl-CDPdiacylglycerolsn-glycerol-3-phosphate 3-phosphatidyltransferase | CDP-1,2-diisotetradecanoylglycerol (12-methyl-tridecanoyl, iso-C14) + Glycerol 3-phosphate → CMP + H+ + Phosphatidylglycerophosphate (12-methyltridecanoyl, iso-C14) | cytosol | 2.7.8.5 | ASJ35_RS01555 or ASJ35_RS09725 | -
isopentadecanoyl-glycerol-3-phosphate O-acyltransferase | Glycerol 3-phosphate + H+ + fa3coa,Iso-C15:0 CoA Isopentadecanoyl-CoA → 1-isopentadecanoyl-sn-glycerol 3-phosphate (13-methyl-tetradecanoyl, iso-C15) + CoA | cytosol | 2.3.1.15 | ASJ35_RS10940 and ASJ35_RS06265 | -
isopentadecanoyl-1-acylglycerol-3-phosphate O-acyltransferase | 1-isopentadecanoyl-sn-glycerol 3-phosphate (13-methyl-tetradecanoyl, iso-C15) + fa3coa,Iso-C15:0 CoA Isopentadecanoyl-CoA → CoA + H+ + 1,2-diisopentadecanoyl-sn-glycerol 3-phosphate (13-methyl-tetradecanoyl, iso-C15) | cytosol | 2.3.1.51 | ASJ35_RS14605 or ASJ35_RS11435 | -
isopentadecanoyl-phosphatidate cytidylyltransferase | CTP + H+ + 1,2-diisopentadecanoyl-sn-glycerol 3-phosphate (13-methyl-tetradecanoyl, iso-C15) → CDP-1,2-diisopentadecanoylglycerol (13-methyl-tetradecanoyl, iso-C15) + Diphosphate | cytosol | 2.7.7.41 | ASJ35_RS01745 | -
isopentadecanoyl-CDPdiacylglycerolsn-glycerol-3-phosphate 3-phosphatidyltransferase | CDP-1,2-diisopentadecanoylglycerol (13-methyl-tetradecanoyl, iso-C15) + Glycerol 3-phosphate → CMP + H+ + Phosphatidylglycerophosphate (13-methyltetradecanoyl, iso-C15) | cytosol | 2.7.8.5 | ASJ35_RS01555 or ASJ35_RS09725 | -
isohexadecanoyl-glycerol-3-phosphate O-acyltransferase | Glycerol 3-phosphate + H+ + fa6coa,Iso-C16:0 CoA Isohexadecanoyl-CoA → 1-isohexadecanoyl-sn-glycerol 3-phosphate (14-methyl-pentadecanoyl, iso-C16) + CoA | cytosol | 2.3.1.15 | ASJ35_RS10940 and ASJ35_RS06265 | -
isohexadecanoyl-1-acylglycerol-3-phosphate O-acyltransferase | 1-isohexadecanoyl-sn-glycerol 3-phosphate (14-methyl-pentadecanoyl, iso-C16) + fa6coa,Iso-C16:0 CoA Isohexadecanoyl-CoA → CoA + H+ + 1,2-diisohexadecanoyl-sn-glycerol 3-phosphate (14-methyl-pentadecanoyl, iso-C16) | cytosol | 2.3.1.51 | ASJ35_RS14605 or ASJ35_RS11435 | -
isohexadecanoyl-phosphatidate cytidylyltransferase | CTP + H+ + 1,2-diisohexadecanoyl-sn-glycerol 3-phosphate (14-methyl-pentadecanoyl, iso-C16) → CDP-1,2-diisohexadecanoylglycerol (14-methyl-pentadecanoyl, iso-C16) + Diphosphate | cytosol | 2.7.7.41 | ASJ35_RS01745 | -
isohexadecanoyl-CDPdiacylglycerolsn-glycerol-3-phosphate 3-phosphatidyltransferase | CDP-1,2-diisohexadecanoylglycerol (14-methyl-pentadecanoyl, iso-C16) + Glycerol 3-phosphate → CMP + H+ + Phosphatidylglycerophosphate (14-methylpentadecanoyl, iso-C16) | cytosol | 2.7.8.5 | ASJ35_RS09725 or ASJ35_RS01555 | -
isoheptadecanoyl-glycerol-3-phosphate O-acyltransferase | Glycerol 3-phosphate + fa11coa, Iso-C17:0 CoA Isoheptadecanoyl-CoA → 1-isoheptadecanoyl-sn-glycerol 3-phosphate (15-methyl-hexadecanoyl, iso-C17) + CoA | cytosol | 2.3.1.15 | ASJ35_RS10940 and ASJ35_RS06265 | -
isoheptadecanoyl-1-acylglycerol-3-phosphate O-acyltransferase | 1-isoheptadecanoyl-sn-glycerol 3-phosphate (15-methyl-hexadecanoyl, iso-C17) + fa11coa, Iso-C17:0 CoA Isoheptadecanoyl-CoA → CoA + 1,2-diisoheptadecanoyl-sn-glycerol 3-phosphate (15-methyl-hexadecanoyl, iso-C17) | cytosol | 2.3.1.51 | ASJ35_RS11435 or ASJ35_RS14605 | -
isoheptadecanoyl-phosphatidate cytidylyltransferase | CTP + H+ + 1,2-diisoheptadecanoyl-sn-glycerol 3-phosphate (15-methyl-hexadecanoyl, iso-C17) → CDP-1,2-diisoheptadecanoylglycerol (15-methyl-hexadecanoyl, iso-C17) + Diphosphate | cytosol | 2.7.7.41 | ASJ35_RS01745 | -
isoheptadecanoyl-CDPdiacylglycerolsn-glycerol-3-phosphate 3-phosphatidyltransferase | CDP-1,2-diisoheptadecanoylglycerol (15-methyl-hexadecanoyl, iso-C17) + Glycerol 3-phosphate → CMP + H+ + Phosphatidylglycerophosphate (15-methyl-hexadecanoyl, iso-C17) | cytosol | 2.7.8.5 | ASJ35_RS01555 or ASJ35_RS09725 | -
isoheptadecanoyl-Phosphatidylglycerophosphate phosphohydrolase | H2O + Phosphatidylglycerophosphate (15-methyl-hexadecanoyl, iso-C17) → Phosphatidylglycerol (15-methyl-hexadecanoyl, iso-C17) + phosphate | cytosol | 3.1.3.27 | - | -
isoheptadecanoyl-CDPdiacylglycerol-serine O-phosphatidyltransferase | CDP-1,2-diisoheptadecanoylglycerol (15-methyl-hexadecanoyl, iso-C17) + L-serine → CMP + H+ + Phosphatidylserine (15-methyl-hexadecanoyl, iso-C17) | cytosol | 2.7.8.8 | - | -
isoheptadecanoyl-phosphatidylserine decarboxylase | H+ + Phosphatidylserine (15-methyl-hexadecanoyl, iso-C17) → CO2 + Phosphatidylethanolamine (15-methyl-hexadecanoyl, iso-C17) | cytosol | 4.1.1.65 | - | -
isoheptadecanoyl-phosphatidic acid phosphatase | H2O + 1,2-diisoheptadecanoyl-sn-glycerol 3-phosphate (15-methyl-hexadecanoyl, iso-C17) → 1,2-Diisoheptadecanoyl-sn-glycerol + phosphate | cytosol | 3.1.3.4 | - | -
isoheptadecanoyl-Diacylglycerol kinase | 1,2-Diisoheptadecanoyl-sn-glycerol + ATP → ADP + H+ + 1,2-diisoheptadecanoyl-sn-glycerol 3-phosphate (15-methyl-hexadecanoyl, iso-C17) | cytosol | 2.7.1.107 | ASJ35_RS12845 | -
glycerol-3-phosphate cytidylyltransferase | CTP + Glycerol 3-phosphate + H+ → CDPglycerol + Diphosphate | cytosol | 2.7.7.39 | - | -
Glycerol-3-Phosphate Dehydrogenase (NAD) | Glycerol 3-phosphate + NAD+ ⇌ Dihydroxyacetone phosphate + H+ + NADH | cytosol | 1.1.1.94 | ASJ35_RS00275 | -
glycerol-3-phosphate dehydrogenase (NADP) | Glycerol 3-phosphate + NADP+ → Dihydroxyacetone phosphate + H+ + NADPH | cytosol | 1.1.1.94 | ASJ35_RS00275 | -
Phosphatidylserine syntase (n-C18:0) | CDP-1,2-dioctadecanoylglycerol + L-serine → CMP + H+ + phosphatidylserine (dioctadecanoyl, n-C18:0) | cytosol | 2.7.8.8 | - | -
Phosphatidylserine decarboxylase (n-C18:0) | H+ + phosphatidylserine (dioctadecanoyl, n-C18:0) → CO2 + phosphatidylethanolamine (dioctadecanoyl, n-C18:0) | cytosol | 4.1.1.65 | - | -
diacylglycerol kinase (n-C12:0) | 1,2-Diacyl-sn-glycerol (didodecanoyl, n-C12:0) + ATP → ADP + H+ + 1,2-didodecanoyl-sn-glycerol 3-phosphate | cytosol | 2.7.1.107 | ASJ35_RS12845 | -
diacylglycerol kinase (n-C14:0) | 1,2-Diacyl-sn-glycerol (ditetradecanoyl, n-C14:0) + ATP → ADP + H+ + 1,2-ditetradecanoyl-sn-glycerol 3-phosphate | cytosol | 2.7.1.107 | ASJ35_RS12845 | -
diacylglycerol kinase (n-C14:1) | 1,2-Diacyl-sn-glycerol (ditetradec-7-enoyl, n-C14:1) + ATP → ADP + H+ + 1,2-ditetradec-7-enoyl-sn-glycerol 3-phosphate | cytosol | 2.7.1.107 | ASJ35_RS12845 | -
diacylglycerol kinase (n-C16:0) | 1,2-Diacyl-sn-glycerol (dihexadecanoyl, n-C16:0) + ATP → ADP + H+ + 1,2-dihexadecanoyl-sn-glycerol 3-phosphate | cytosol | 2.7.1.107 | ASJ35_RS12845 | -
diacylglycerol kinase (n-C16:1) | 1,2-Diacyl-sn-glycerol (dihexadec-9-enoyl, n-C16:1) + ATP → ADP + H+ + 1,2-dihexadec-9-enoyl-sn-glycerol 3-phosphate | cytosol | 2.7.1.107 | ASJ35_RS12845 | -
diacylglycerol kinase (n-C18:1) | 1,2-Diacyl-sn-glycerol (dioctadec-11-enoyl, n-C18:1) + ATP → ADP + H+ + 1,2-dioctadec-11-enoyl-sn-glycerol 3-phosphate | cytosol | 2.7.1.107 | ASJ35_RS12845 | -
Glycerophosphodiester Phosphodiesterase (Glycerophosphocholine) | sn-Glycero-3-phosphocholine + H2O → Choline + Glycerol 3-phosphate + H+ | cytosol | 3.1.4.2, 3.1.4.46 | ASJ35_RS08660 | -
anteisopentadecanoyl-Diacylglycerol kinase | 1,2-Dianteisopentadecanoyl-sn-glycerol + ATP → ADP + H+ + 1,2-dianteisopentadecanoyl-sn-glycerol 3-phosphate (12-methyl-tetradecanoyl, anteiso-C15) | cytosol | 2.7.1.107 | ASJ35_RS12845 | -
isohexadecanoyl-Diacylglycerol kinase | 1,2-Diisohexadecanoyl-sn-glycerol + ATP → ADP + H+ + 1,2-diisohexadecanoyl-sn-glycerol 3-phosphate (14-methyl-pentadecanoyl, iso-C16) | cytosol | 2.7.1.107 | ASJ35_RS12845 | -
isopentadecanoyl-Diacylglycerol kinase | 1,2-Diisopentadecanoyl-sn-glycerol + ATP → ADP + H+ + 1,2-diisopentadecanoyl-sn-glycerol 3-phosphate (13-methyl-tetradecanoyl, iso-C15) | cytosol | 2.7.1.107 | ASJ35_RS12845 | -
isotetradecanoyl-Diacylglycerol kinase | 1,2-Diisotetradecanoyl-sn-glycerol + ATP → ADP + H+ + 1,2-diisotetradecanoyl-sn-glycerol 3-phosphate (12-methyl-tridecanoyl, iso-C14) | cytosol | 2.7.1.107 | ASJ35_RS12845 | -
Lysophospholipase L1 (2-acylglycerophosphoethanolamine, n-C12:0) | 1-Acyl-sn-glycero-3-phosphoethanolamine (n-C12:0) + H2O → laurate + sn-Glycero-3-phosphoethanolamine + H+ | cytosol | 3.1.1.5 | ASJ35_RS01565 or ASJ35_RS00290 | -
Glycerophosphodiester phosphodiesterase (Glycerophosphoethanolamine) | sn-Glycero-3-phosphoethanolamine + H2O → Ethanolamine + Glycerol 3-phosphate + H+ | cytosol | 3.1.4.46 | ASJ35_RS08660 | -
Lysophospholipase L1 (2-acylglycerophosphoethanolamine, n-C14:0) | 1-Acyl-sn-glycero-3-phosphoethanolamine (n-C14:0) + H2O → sn-Glycero-3-phosphoethanolamine + H+ + tetradecanoate (n-C14:0) | cytosol | 3.1.1.5 | ASJ35_RS00290 or ASJ35_RS01565 | -
Lysophospholipase L1 (2-acylglycerophosphoethanolamine, n-C14:1) | 1-Acyl-sn-glycero-3-phosphoethanolamine (n-C14:1) + H2O → sn-Glycero-3-phosphoethanolamine + H+ + tetradecenoate (n-C14:1) | cytosol | 3.1.1.5 | ASJ35_RS00290 or ASJ35_RS01565 | -
Lysophospholipase L1 (2-acylglycerophosphoethanolamine, n-C16:0) | 1-Acyl-sn-glycero-3-phosphoethanolamine (n-C16:0) + H2O → sn-Glycero-3-phosphoethanolamine + H+ + Hexadecanoate (n-C16:0) | cytosol | 3.1.1.5 | ASJ35_RS00290 or ASJ35_RS01565 | -
Lysophospholipase L1 (2-acylglycerophosphoethanolamine, n-C16:1) | 1-Acyl-sn-glycero-3-phosphoethanolamine (n-C16:1) + H2O → sn-Glycero-3-phosphoethanolamine + H+ + Hexadecenoate (n-C16:1) | cytosol | 3.1.1.5 | ASJ35_RS01565 or ASJ35_RS00290 | -
Lysophospholipase L1 (2-acylglycerophosphoethanolamine, n-C18:0) | 1-Acyl-sn-glycero-3-phosphoethanolamine (n-C18:0) + H2O → sn-Glycero-3-phosphoethanolamine + H+ + octadecanoate (n-C18:0) | cytosol | 3.1.1.5 | ASJ35_RS01565 or ASJ35_RS00290 | -
Lysophospholipase L1 (2-acylglycerophosphoethanolamine, n-C18:1) | 1-Acyl-sn-glycero-3-phosphoethanolamine (n-C18:1) + H2O → sn-Glycero-3-phosphoethanolamine + H+ + octadecenoate (n-C18:1) | cytosol | 3.1.1.5 | ASJ35_RS00290 or ASJ35_RS01565 | -
Lysophospholipase L1 (2-acylglycerophosphoglycerol, n-C12:0) | 1-Acyl-sn-glycero-3-phosphoglycerol (n-C12:0) + H2O → laurate + Glycerophosphoglycerol + H+ | cytosol | 3.1.1.5 | ASJ35_RS00290 or ASJ35_RS01565 | -
Glycerophosphodiester phosphodiesterase (Glycerophosphoglycerol) | Glycerophosphoglycerol + H2O → Glycerol 3-phosphate + Glycerol + H+ | cytosol | 3.1.4.46 | ASJ35_RS08660 | -
Lysophospholipase L1 (2-acylglycerophosphoglycerol, n-C14:0) | 1-Acyl-sn-glycero-3-phosphoglycerol (n-C14:0) + H2O → Glycerophosphoglycerol + H+ + tetradecanoate (n-C14:0) | cytosol | 3.1.1.5 | ASJ35_RS00290 or ASJ35_RS01565 | -
Lysophospholipase L1 (2-acylglycerophosphoglycerol, n-C14:1) | 1-Acyl-sn-glycero-3-phosphoglycerol (n-C14:1) + H2O → Glycerophosphoglycerol + H+ + tetradecenoate (n-C14:1) | cytosol | 3.1.1.5 | ASJ35_RS00290 or ASJ35_RS01565 | -
Lysophospholipase L1 (2-acylglycerophosphoglycerol, n-C16:0) | 1-Acyl-sn-glycero-3-phosphoglycerol (n-C16:0) + H2O → Glycerophosphoglycerol + H+ + Hexadecanoate (n-C16:0) | cytosol | 3.1.1.5 | ASJ35_RS00290 or ASJ35_RS01565 | -
Lysophospholipase L1 (2-acylglycerophosphoglycerol, n-C16:1) | 1-Acyl-sn-glycero-3-phosphoglycerol (n-C16:1) + H2O → Glycerophosphoglycerol + H+ + Hexadecenoate (n-C16:1) | cytosol | 3.1.1.5 | ASJ35_RS01565 or ASJ35_RS00290 | -
Lysophospholipase L1 (2-acylglycerophosphoglycerol, n-C18:0) | 1-Acyl-sn-glycero-3-phosphoglycerol (n-C18:0) + H2O → Glycerophosphoglycerol + H+ + octadecanoate (n-C18:0) | cytosol | 3.1.1.5 | ASJ35_RS01565 or ASJ35_RS00290 | -
Lysophospholipase L1 (2-acylglycerophosphoglycerol, n-C18:1) | 1-Acyl-sn-glycero-3-phosphoglycerol (n-C18:1) + H2O → Glycerophosphoglycerol + H+ + octadecenoate (n-C18:1) | cytosol | 3.1.1.5 | ASJ35_RS01565 or ASJ35_RS00290 | -
Lysophospholipase L2 (2-acylglycerophosphotidate, n-C12:0) | 2-dodecanoyl-sn-glycerol 3-phosphate + H2O → laurate + Glycerol 3-phosphate + 2 H+ | cytosol | 3.1.1.5 | ASJ35_RS00290 or ASJ35_RS01565 | -
Lysophospholipase L2 (2-acylglycerophosphotidate, n-C14:0) | 2-tetradecanoyl-sn-glycerol 3-phosphate + H2O → Glycerol 3-phosphate + 2 H+ + tetradecanoate (n-C14:0) | cytosol | 3.1.1.5 | ASJ35_RS00290 or ASJ35_RS01565 | -
Lysophospholipase L2 (2-acylglycerophosphotidate, n-C14:1) | 2-tetradec-7-enoyl-sn-glycerol 3-phosphate + H2O → Glycerol 3-phosphate + 2 H+ + tetradecenoate (n-C14:1) | cytosol | 3.1.1.5 | ASJ35_RS00290 or ASJ35_RS01565 | -
Lysophospholipase L2 (2-acylglycerophosphotidate, n-C16:0) | 2-hexadecanoyl-sn-glycerol 3-phosphate + H2O → Glycerol 3-phosphate + 2 H+ + Hexadecanoate (n-C16:0) | cytosol | 3.1.1.5 | ASJ35_RS00290 or ASJ35_RS01565 | -
Lysophospholipase L2 (2-acylglycerophosphotidate, n-C16:1) | 2-hexadec-9-enoyl-sn-glycerol 3-phosphate + H2O → Glycerol 3-phosphate + 2 H+ + Hexadecenoate (n-C16:1) | cytosol | 3.1.1.5 | ASJ35_RS00290 or ASJ35_RS01565 | -
Lysophospholipase L2 (2-acylglycerophosphotidate, n-C18:0) | 2-octadecanoyl-sn-glycerol 3-phosphate + H2O → Glycerol 3-phosphate + 2 H+ + octadecanoate (n-C18:0) | cytosol | 3.1.1.5 | ASJ35_RS01565 or ASJ35_RS00290 | -
Lysophospholipase L2 (2-acylglycerophosphotidate, n-C18:1) | 2-octadec-11-enoyl-sn-glycerol 3-phosphate + H2O → Glycerol 3-phosphate + 2 H+ + octadecenoate (n-C18:1) | cytosol | 3.1.1.5 | ASJ35_RS01565 or ASJ35_RS00290 | -
Lysophospholipase L2 (2-acylglycerophosphoethanolamine, n-C12:0) | 2-Acyl-sn-glycero-3-phosphoethanolamine (n-C12:0) + H2O → laurate + sn-Glycero-3-phosphoethanolamine + H+ | cytosol | 3.1.1.5 | ASJ35_RS01565 or ASJ35_RS00290 | -
Lysophospholipase L2 (2-acylglycerophosphoethanolamine, n-C14:0) | 2-Acyl-sn-glycero-3-phosphoethanolamine (n-C14:0) + H2O → sn-Glycero-3-phosphoethanolamine + H+ + tetradecanoate (n-C14:0) | cytosol | 3.1.1.5 | ASJ35_RS00290 or ASJ35_RS01565 | -
Lysophospholipase L2 (2-acylglycerophosphoethanolamine, n-C14:1) | 2-Acyl-sn-glycero-3-phosphoethanolamine (n-C14:1) + H2O → sn-Glycero-3-phosphoethanolamine + H+ + tetradecenoate (n-C14:1) | cytosol | 3.1.1.5 | ASJ35_RS00290 or ASJ35_RS01565 | -
Lysophospholipase L2 (2-acylglycerophosphoethanolamine, n-C16:0) | 2-Acyl-sn-glycero-3-phosphoethanolamine (n-C16:0) + H2O → sn-Glycero-3-phosphoethanolamine + H+ + Hexadecanoate (n-C16:0) | cytosol | 3.1.1.5 | ASJ35_RS00290 or ASJ35_RS01565 | -
Lysophospholipase L2 (2-acylglycerophosphoethanolamine, n-C16:1) | 2-Acyl-sn-glycero-3-phosphoethanolamine (n-C16:1) + H2O → sn-Glycero-3-phosphoethanolamine + H+ + Hexadecenoate (n-C16:1) | cytosol | 3.1.1.5 | ASJ35_RS00290 or ASJ35_RS01565 | -
Lysophospholipase L2 (2-acylglycerophosphoethanolamine, n-C18:0) | 2-Acyl-sn-glycero-3-phosphoethanolamine (n-C18:0) + H2O → sn-Glycero-3-phosphoethanolamine + H+ + octadecanoate (n-C18:0) | cytosol | 3.1.1.5 | ASJ35_RS01565 or ASJ35_RS00290 | -
Lysophospholipase L2 (2-acylglycerophosphoethanolamine, n-C18:1) | 2-Acyl-sn-glycero-3-phosphoethanolamine (n-C18:1) + H2O → sn-Glycero-3-phosphoethanolamine + H+ + octadecenoate (n-C18:1) | cytosol | 3.1.1.5 | ASJ35_RS00290 or ASJ35_RS01565 | -
Lysophospholipase L2 (2-acylglycerophosphoglycerol, n-C12:0) | 2-Acyl-sn-glycero-3-phosphoglycerol (n-C12:0) + H2O → laurate + Glycerophosphoglycerol + H+ | cytosol | 3.1.1.5 | ASJ35_RS01565 or ASJ35_RS00290 | -
Lysophospholipase L2 (2-acylglycerophosphoglycerol, n-C14:0) | 2-Acyl-sn-glycero-3-phosphoglycerol (n-C14:0) + H2O → Glycerophosphoglycerol + H+ + tetradecanoate (n-C14:0) | cytosol | 3.1.1.5 | ASJ35_RS00290 or ASJ35_RS01565 | -
Lysophospholipase L2 (2-acylglycerophosphoglycerol, n-C14:1) | 2-Acyl-sn-glycero-3-phosphoglycerol (n-C14:1) + H2O → Glycerophosphoglycerol + H+ + tetradecenoate (n-C14:1) | cytosol | 3.1.1.5 | ASJ35_RS01565 or ASJ35_RS00290 | -
Lysophospholipase L2 (2-acylglycerophosphoglycerol, n-C16:0) | 2-Acyl-sn-glycero-3-phosphoglycerol (n-C16:0) + H2O → Glycerophosphoglycerol + H+ + Hexadecanoate (n-C16:0) | cytosol | 3.1.1.5 | ASJ35_RS00290 or ASJ35_RS01565 | -
Lysophospholipase L2 (2-acylglycerophosphoglycerol, n-C16:1) | 2-Acyl-sn-glycero-3-phosphoglycerol (n-C16:1) + H2O → Glycerophosphoglycerol + H+ + Hexadecenoate (n-C16:1) | cytosol | 3.1.1.5 | ASJ35_RS01565 or ASJ35_RS00290 | -
Lysophospholipase L2 (2-acylglycerophosphoglycerol, n-C18:0) | 2-Acyl-sn-glycero-3-phosphoglycerol (n-C18:0) + H2O → Glycerophosphoglycerol + H+ + octadecanoate (n-C18:0) | cytosol | 3.1.1.5 | ASJ35_RS01565 or ASJ35_RS00290 | -
Lysophospholipase L2 (2-acylglycerophosphoglycerol, n-C18:1) | 2-Acyl-sn-glycero-3-phosphoglycerol (n-C18:1) + H2O → Glycerophosphoglycerol + H+ + octadecenoate (n-C18:1) | cytosol | 3.1.1.5 | ASJ35_RS01565 or ASJ35_RS00290 | -
Malonyl-ACP synthase | Acetoacetyl-ACP + CO2 + CoA → Acetyl-CoA + H+ + Malonyl-[acyl-carrier protein] | cytosol | - | - | -